Multi-process regulation > phosphatidylinositol and inositol phosphate system > degradation > SAC phosphoinositide phosphatase activities
Anthoceros agrestis, MapMan bin assignment (PLAZA 5.0)

Identifier: 27.5.2.7
Parent bin: Multi-process regulation > phosphatidylinositol and inositol phosphate system > degradation
Child terms with annotated genes: Multi-process regulation > phosphatidylinositol and inositol phosphate system > degradation > SAC phosphoinositide phosphatase activities > SAC-group-I phosphoinositide 3,5-phosphatase (1); Multi-process regulation > phosphatidylinositol and inositol phosphate system > degradation > SAC phosphoinositide phosphatase activities > SAC-group-II  phosphoinositide 3-/4-phosphatase (1); Multi-process regulation > phosphatidylinositol and inositol phosphate system > degradation > SAC phosphoinositide phosphatase activities > SAC-group-III phosphoinositide phosphatase (1)

Multi-process regulation > phosphatidylinositol and inositol phosphate system > degradation > SAC phosphoinositide phosphatase activities > SAC-group-I phosphoinositide 3,5-phosphatase (1):
- AagrBONN_evm.TU.Sc2ySwM_117.177

Multi-process regulation > phosphatidylinositol and inositol phosphate system > degradation > SAC phosphoinositide phosphatase activities > SAC-group-II  phosphoinositide 3-/4-phosphatase (1):
- AagrBONN_evm.TU.Sc2ySwM_228.3029

Multi-process regulation > phosphatidylinositol and inositol phosphate system > degradation > SAC phosphoinositide phosphatase activities > SAC-group-III phosphoinositide phosphatase (1):
- AagrBONN_evm.TU.Sc2ySwM_362.1413
